seleno-amino acid biosynthesis (plants)

Organism: Oryza barthii
Source: ObarthiiCyc enzyme list, placed on PMN pathways by enzyme name (computationally predicted pathway/genome database)

Reactions in order:
1. L-serine + acetyl-CoA => O-acetyl-L-serine + coenzyme A (EC 2.3.1.30; SERINE-O-ACETTRAN-RXN)
   enzyme: serine acetyltransferase, encoded by OBART03G02710, OBART03G06240, OBART03G06970, OBART01G29200, OBART05G23800
2. O-acetyl-L-serine + hydrogen selenide => L-selenocysteine + acetate + H+ (EC 2.5.1.47; RXN-12726)
   no enzyme is linked to this step in the database
3. L-selenocysteine + O-phospho-L-homoserine => phosphate + L-selenocystathionine (EC 2.5.1; RXN-12728)
   no enzyme is linked to this step in the database
4. L-selenocystathionine + H2O => seleno-L-homocysteine + pyruvate + ammonium (EC 4.4.1.13; RXN-12729)
   no enzyme is linked to this step in the database
5. seleno-L-homocysteine + 5-methyltetrahydropteroyl tri-L-glutamate => L-selenomethionine + tetrahydropteroyl tri-L-glutamate (EC 2.1.1.14; RXN-12730)
   no enzyme is linked to this step in the database

Genes (5): OBART03G02710, OBART03G06240, OBART03G06970, OBART01G29200, OBART05G23800

Identifier: PWY-6936
Synonyms: Se-amino acid biosynthesis; L-selenocysteine and L-selenomethionine biosynthesis
Pathway class: Other Amino Acid Biosynthesis
Evidence in the reference record: computational

Summary (from the reference record of this pathway):
General Background Selenium is an essential micronutrient for animals and humans but has not yet been proven to be an essential micronutrient for land plants [PMID 11683552, 16307305]. There is evidence, however, of Chlamydomonas proteins that contains a selenocysteine residue suggesting that algal species might also require Se0 [PMID 17105189, 12110581]. The health requirement of Se0 for humans and animals can be met by crops and forage plants that contain selenocompounds. Helianthus annuus among the oilseed crops was shown to be a good source for this micronutrient [PMID 15012198]. In addition, there is evidence that certain seleno-compounds, including selenomethionine, have anti-carcinogenic properties [PMID 14748935]. Despite its importance as a micronutrient, higher concentrations of Se0 are toxic to humans, other animals, and plants largely because transporters and enzymes involved in sulfur and sulfo-compound metabolism can often erroneously substitute Se0 for sulfur and can misincorporate seleno-amino acids into proteins [PMID 21913064, 12753978, 16661781]. In general, plants take up both selenate and selenite from soil. A series of reduction steps converts selenate to selenide / hydrogen selenide and this is assimilated into the seleno-amino acids selenocysteine and selenomethionine [PMID 19309459]. In Se accumulator plants, these seleno-amino acids may be modified to create organic seleno-compounds for storage. Seasonal weeds like Silene gallica and Avena sterilis ludoviciana along with perennial weeds like Cirsium arvense employ this strategy and accumulate high amounts of Se0 [PMID 19800657]. Se accumulation can help to protect plants against attacks by prairie dogs, insects, and fungi (see refs in [PMID 21628258]). Other plants, like Arabidopsis thaliana col generate seleno-compounds as well, but rather than storing them, they transform them into less toxic volatile compounds such as dimethyl selenide (DMSe) that can then be released from the plants [PMID 10759525]. This process is also called phytovolatilization [PMID 19656903]. While these strategies directly benefit the plants that employ them, they can also be put to use for the phytoremediation of seleniferous soils that contain dangerously high amounts of Se0. Numerous insights into endogenous seleno-compound metabolism in plants have been gained through efforts to engineer plants that show improved selenium phytoremediation abilities [PMID 15005814, 19800657, 19893365, 17445958, 10759525]. About this pathway Selenocysteine formation likely parallels the cysteine biosynthetic pathway in plants, and may use many of the same enzymes.The first step in cysteine biosynthesis involes a serine acetyltransferase (SAT). While there is definite evidence of enzymes capable of producing O-acetyl-L-serine in Arabidopsis and many other plant species, these enzymes have not yet been explicitly linked to selenium metabolism in planta. In fact, when SAT activity is compared across different Astragalus species that accumulate vastly different levels of selenium, no correlation is detected [PMID 15941393]. Selenocysteine formation is likely to be catalyzed by O-acetyl-L-serine (thiol) lyase (OAS-TL) enzymes and selenocysteine production in the presence of O-acteyl-serine has been measured in a number of plants including including Pisum sativum (pea), clover, and several Astralagus species. This activity could be competitively inhibited by sulfur, and conversely, cysteine biosynthesis could be competetively inhibited by selenium, arguing that these reactions are catalyzed by the same enzymes. Direct evidence for OAS-TL-based production of selenocysteine has only been demonstrated in the bacteria Paracoccus denitrificans to date [PMID 14692], but it is likely that plant OAS-TLs catalyze this reaction, too. L-selenocystathionine production probably depends on the activity of the cystathionine synthase enzymes that play a comparable role in sulfate metabolism. Over-expression of an Arabidopsis CGS1 enzyme in Brassica juncea appears to increase flux through this pathway and leads to higher levels of volatile selenium compound production [PMID 14618405]. Evidence for activity of the next enzyme in the pathway, β-(seleno)cystathionine lyase can be detected in plant extracts from several species including selenium non-accumulators, such as spinach (see L-cystathione β-lyase / β L-selenocystathionase ), pea and Se accumulators, such as Astragalus bisulcatus. As seen for many other enzymes in this pathway, it is active with both the sulfur and selenium analogs. The final step toward selenomethionine biosynthesis could be catalyzed by at least three different types of enzymes if the proteins involved in methionine biosynthesis II also participate in selenomethionine (Se-Met) metabolism. For instance, E.coli has both cobalamin-dependent (2.1.1.13) and cobalamin-independent enzymes (2.1.1.14) that can catalyze the formation of Se-Met [PMID 11078203]. No cobalamin-independent candidates have been found in Arabidopsis. On the other hand, it does have three cobalamin-independent methionine synthases (see 2.1.14) which could also potentially accept selenohomocysteine, but their role in seleno-amino acid biosynthesis has not yet been tested [PMID 15024005]. These seleno-amino acids can be misincorporated during protein synthesis. To prevent this, selenium accumulating or hyperaccumulating plants typically transform them into non-coding seleno-amino acids, such as Se-methylselenocysteine or other related compounds. Non-accumulating plants employ a different strategy and further metabolize these seleno-amino acids into the production of volatile compounds that can be released into the atmosphere [PMID 16307305].
